# External stimuli response > gravity > sensing and signalling

Organism: Olea europaea
Source: MapMan bin assignment (PLAZA 5.0)

External stimuli response > gravity > sensing and signalling > ubiquitin protein ligase (SGR9) (1):
Oeu035161.1

External stimuli response > gravity > sensing and signalling > signalling protein factor (LAZY) (8):
Oeu005162.1, Oeu015495.1, Oeu035240.1, Oeu043637.1, Oeu050736.1, Oeu057901.1, Oeu058913.1, Oeu060642.1

External stimuli response > gravity > sensing and signalling > regulatory protein factor (RLD) (3):
- Oeu009860.1
- Oeu009861.2
- Oeu046023.1

External stimuli response > gravity > sensing and signalling > transcription factor (SHR) (3):
- Oeu020776.1
- Oeu054196.1
- Oeu017644.1

External stimuli response > gravity > sensing and signalling > transcription factor (SCR) (2):
Oeu026909.1 Oeu027961.1

External stimuli response > gravity > sensing and signalling > ubiquitin protein ligase (WAV3) (4):
- Oeu024995.1
- Oeu054767.1
- Oeu059815.1
- Oeu007453.2

External stimuli response > gravity > sensing and signalling > signalling protein factor (ARG1) (4):
Oeu001653.1, Oeu034221.1, Oeu054993.1, Oeu057739.1

Identifier: 26.3.1
Parent bin: External stimuli response > gravity
Child terms with annotated genes: External stimuli response > gravity > sensing and signalling > ubiquitin protein ligase (SGR9) (1); External stimuli response > gravity > sensing and signalling > signalling protein factor (LAZY) (8); External stimuli response > gravity > sensing and signalling > regulatory protein factor (RLD) (3); External stimuli response > gravity > sensing and signalling > transcription factor (SHR) (3); External stimuli response > gravity > sensing and signalling > transcription factor (SCR) (2); External stimuli response > gravity > sensing and signalling > ubiquitin protein ligase (WAV3) (4); External stimuli response > gravity > sensing and signalling > signalling protein factor (ARG1) (4)
